A KEGG organism pathway
Organism: Deinococcus radiophilus (Prokaryotes > Bacteria > Deinococcota > Deinococcus)
Genes are placed on KEGG's reference pathway by orthology. The organism may not use every step.

## Reaction sequence 1 (genes listed for only part of it)
Step 1: GTP => Formamidopyrimidine nucleoside triphosphate. GTP + H2O <=> Formamidopyrimidine nucleoside triphosphate (R00428, EC 3.5.4.16). Catalysed by GTP cyclohydrolase IA: folE (LMT64_09390).
Step 2: Formamidopyrimidine nucleoside triphosphate => 2,5-Diaminopyrimidine nucleoside triphosphate. Formamidopyrimidine nucleoside triphosphate + H2O <=> 2,5-Diaminopyrimidine nucleoside triphosphate + Formate (R05046, EC 3.5.4.16). Catalysed by GTP cyclohydrolase IA: folE.
Step 3: 2,5-Diaminopyrimidine nucleoside triphosphate <=> 2,5-Diamino-6-(5'-triphosphoryl-3',4'-trihydroxy-2'-oxopentyl)-amino-4-oxopyrimidine (R05048, EC 3.5.4.16). Catalysed by GTP cyclohydrolase IA: folE.
Step 4: 2,5-Diamino-6-(5'-triphosphoryl-3',4'-trihydroxy-2'-oxopentyl)-amino-4-oxopyrimidine => 7,8-Dihydroneopterin 3'-triphosphate. 7,8-Dihydroneopterin 3'-triphosphate + H2O <=> 2,5-Diamino-6-(5'-triphosphoryl-3',4'-trihydroxy-2'-oxopentyl)-amino-4-oxopyrimidine (R04639, EC 3.5.4.16). Catalysed by GTP cyclohydrolase IA: folE.
Step 5: 7,8-Dihydroneopterin 3'-triphosphate => Dihydroneopterin phosphate. Reaction R04638. No gene is listed for this step.
Step 6: Dihydroneopterin phosphate => 7,8-Dihydroneopterin. Reaction R04621. No gene is listed for this step.
* Alternative to steps 5-6: 7,8-Dihydroneopterin 3'-triphosphate => 7,8-Dihydroneopterin. 7,8-Dihydroneopterin 3'-triphosphate + 3 H2O <=> 7,8-Dihydroneopterin + 3 Orthophosphate (R04620, EC 3.1.3.1). Catalysed by alkaline phosphatase D: family.
Step 7: 7,8-Dihydroneopterin => 6-(Hydroxymethyl)-7,8-dihydropterin. 7,8-Dihydroneopterin <=> Glycolaldehyde + 6-(Hydroxymethyl)-7,8-dihydropterin (R03504, EC 4.1.2.25). Catalysed by 7,8-dihydroneopterin aldolase/epimerase/oxygenase: folB (LMT64_10270).
Step 8: 6-(Hydroxymethyl)-7,8-dihydropterin => 6-Hydroxymethyl-7,8-dihydropterin diphosphate. ATP + 6-(Hydroxymethyl)-7,8-dihydropterin <=> AMP + 6-Hydroxymethyl-7,8-dihydropterin diphosphate (R03503, EC 2.7.6.3). Catalysed by 2-amino-4-hydroxy-6-hydroxymethyldihydropteridine diphosphokinase: folK (LMT64_10275).
Step 9: From the product of step 7: 6-(Hydroxymethyl)-7,8-dihydropterin => Dihydropteroate. 6-(Hydroxymethyl)-7,8-dihydropterin + 4-Aminobenzoate <=> Dihydropteroate + H2O (R03066, EC 2.5.1.15). Catalysed by dihydropteroate synthase: folP (LMT64_10265).
Step 10: From the product of step 8: 6-Hydroxymethyl-7,8-dihydropterin diphosphate => Dihydropteroate. 6-Hydroxymethyl-7,8-dihydropterin diphosphate + 4-Aminobenzoate <=> Diphosphate + Dihydropteroate (R03067, EC 2.5.1.15). Catalysed by dihydropteroate synthase: folP.
Step 11: Dihydropteroate => Dihydrofolate. ATP + Dihydropteroate + L-Glutamate <=> ADP + Orthophosphate + Dihydrofolate (R02237, EC 6.3.2.12, 6.3.2.17). Catalysed by dihydrofolate synthase / folylpolyglutamate synthase: LMT64_09120, LMT64_10355.
Step 12: Dihydrofolate <=> Tetrahydrofolate. Tetrahydrofolate + NAD+ <=> Dihydrofolate + NADH + H+ (R00936, EC 1.5.1.3). Catalysed by dihydrofolate reductase: LMT64_00235. Alternatively: Tetrahydrofolate + NADP+ <=> Dihydrofolate + NADPH + H+ (R00939, EC 1.5.1.3). Catalysed by dihydrofolate reductase: LMT64_00235.

## Reaction sequence 2
Step 1: GTP => Formamidopyrimidine nucleoside triphosphate. Reaction R00428 (folE), as in step 1 of reaction sequence 1.
Step 2: Formamidopyrimidine nucleoside triphosphate => 2,5-Diaminopyrimidine nucleoside triphosphate. Reaction R05046 (folE), as in step 2 of reaction sequence 1.
Step 3: 2,5-Diaminopyrimidine nucleoside triphosphate => 2,5-Diamino-6-(5'-triphosphoryl-3',4'-trihydroxy-2'-oxopentyl)-amino-4-oxopyrimidine. Reaction R05048 (folE), as in step 3 of reaction sequence 1.
Step 4: 2,5-Diamino-6-(5'-triphosphoryl-3',4'-trihydroxy-2'-oxopentyl)-amino-4-oxopyrimidine => 7,8-Dihydroneopterin 3'-triphosphate. Reaction R04639 (folE), as in step 4 of reaction sequence 1.
Step 5: 7,8-Dihydroneopterin 3'-triphosphate => 6-Carboxy-5,6,7,8-tetrahydropterin. 7,8-Dihydroneopterin 3'-triphosphate + H2O <=> 6-Carboxy-5,6,7,8-tetrahydropterin + Acetaldehyde + Triphosphate (R09959, EC 4.1.2.50). Catalysed by 6-pyruvoyltetrahydropterin/6-carboxytetrahydropterin synthase: LMT64_05860.
Step 6: 6-Carboxy-5,6,7,8-tetrahydropterin => 7-Carboxy-7-carbaguanine. 6-Carboxy-5,6,7,8-tetrahydropterin <=> 7-Carboxy-7-carbaguanine + Ammonia (R10002, EC 4.3.99.3). Catalysed by 7-carboxy-7-deazaguanine synthase: LMT64_05865.
Step 7: 7-Carboxy-7-carbaguanine => 7-Cyano-7-carbaguanine. 2 ATP + Ammonia + 7-Carboxy-7-carbaguanine <=> 2 AMP + 2 Diphosphate + 7-Cyano-7-carbaguanine (R09978, EC 6.3.4.20). Catalysed by 7-cyano-7-deazaguanine synthase: queC (LMT64_05870).
Step 8: 7-Cyano-7-carbaguanine => 7-Aminomethyl-7-carbaguanine. 7-Aminomethyl-7-carbaguanine + 2 NADP+ <=> 7-Cyano-7-carbaguanine + 2 NADPH + 2 H+ (R07605, EC 1.7.1.13). Catalysed by 7-cyano-7-deazaguanine reductase: queF (LMT64_05855).

## Reaction sequence 3
Step 1: GTP => (8S)-3',8-Cyclo-7,8-dihydroguanosine 5'-triphosphate. GTP + S-Adenosyl-L-methionine + Reduced acceptor <=> (8S)-3',8-Cyclo-7,8-dihydroguanosine 5'-triphosphate + 5'-Deoxyadenosine + L-Methionine + Acceptor (R09394, EC 4.1.99.22). Catalysed by GTP 3',8-cyclase: moaA (LMT64_13040).
Step 2: (8S)-3',8-Cyclo-7,8-dihydroguanosine 5'-triphosphate => Precursor Z. (8S)-3',8-Cyclo-7,8-dihydroguanosine 5'-triphosphate + H2O <=> Precursor Z + Diphosphate (R11372, EC 4.6.1.17). Catalysed by cyclic pyranopterin monophosphate synthase: moaC (LMT64_09440).
Step 3: Precursor Z => Molybdopterin. Precursor Z + 2 Thiocarboxy-[sulfur-carrier protein] <=> Molybdopterin + 2 Sulfur-carrier protein (R09395, EC 2.8.1.12). Catalysed by MoaE-MoaD fusion protein: moaD (LMT64_10865).
Step 4: Molybdopterin => Adenylated molybdopterin. ATP + Molybdopterin <=> Diphosphate + Adenylated molybdopterin (R09726, EC 2.7.7.75). Catalysed by molybdopterin adenylyltransferase: LMT64_04480.
Step 5: Adenylated molybdopterin => Molybdoenzyme molybdenum cofactor. Adenylated molybdopterin + Molybdate <=> Molybdoenzyme molybdenum cofactor + AMP + H2O (R09735, EC 2.10.1.1). Catalysed by molybdopterin molybdotransferase: LMT64_10595.

## Further reactions
* GTP => 2,5-Diamino-6-(5-phospho-D-ribosylamino)pyrimidin-4(3H)-one. GTP + 4 H2O <=> Formate + 2,5-Diamino-6-(5-phospho-D-ribosylamino)pyrimidin-4(3H)-one + 2 Orthophosphate (R00425, EC 3.5.4.25). Catalysed by 3,4-dihydroxy 2-butanone 4-phosphate synthase / GTP cyclohydrolase II: LMT64_06575.
* 7,8-Dihydroneopterin 3'-triphosphate => 6-Pyruvoyltetrahydropterin. 7,8-Dihydroneopterin 3'-triphosphate <=> 6-Pyruvoyltetrahydropterin + Triphosphate (R04286, EC 4.2.3.12). Catalysed by 6-pyruvoyltetrahydropterin/6-carboxytetrahydropterin synthase: LMT64_05860.
* 7,8-Dihydroneopterin => 7,8-Dihydroxanthopterin. 7,8-Dihydroneopterin + Oxygen <=> 7,8-Dihydroxanthopterin + Formate + Glycolaldehyde (R11037, EC 1.13.11.81). Catalysed by 7,8-dihydroneopterin aldolase/epimerase/oxygenase: folB.
* 7,8-Dihydroneopterin <=> 7,8-Dihydromonapterin (R11073, EC 5.1.99.8). Catalysed by 7,8-dihydroneopterin aldolase/epimerase/oxygenase: folB.
* Dihydrofolate <=> Folate. Dihydrofolate + NAD+ <=> Folate + NADH + H+ (R02235, EC 1.5.1.3). Catalysed by dihydrofolate reductase: LMT64_00235.
* Folate => Tetrahydrofolate. Tetrahydrofolate + 2 NAD+ <=> Folate + 2 NADH + 2 H+ (R00937, EC 1.5.1.3). Catalysed by dihydrofolate reductase: LMT64_00235.
* Tetrahydrofolate <=> THF-L-glutamate. ATP + Tetrahydrofolate + L-Glutamate <=> ADP + Orthophosphate + THF-L-glutamate (R00942, EC 6.3.2.17). Catalysed by dihydrofolate synthase / folylpolyglutamate synthase: LMT64_09120, LMT64_10355.
* Folate => Tetrahydrofolate. Tetrahydrofolate + 2 NADP+ <=> Folate + 2 NADPH + 2 H+ (R00940, EC 1.5.1.3). Catalysed by dihydrofolate reductase: LMT64_00235.
* Dihydrofolate <=> Folate. Dihydrofolate + NADP+ <=> Folate + NADPH + H+ (R02236, EC 1.5.1.3). Catalysed by dihydrofolate reductase: LMT64_00235.
* 7,8-Dihydrobiopterin => Tetrahydrobiopterin. Tetrahydrobiopterin + NADP+ <=> 7,8-Dihydrobiopterin + NADPH + H+ (R11765, EC 1.5.1.3). Catalysed by dihydrofolate reductase: LMT64_00235.
* Molybdoenzyme molybdenum cofactor => Guanylyl molybdenum cofactor. Molybdoenzyme molybdenum cofactor + GTP <=> Guanylyl molybdenum cofactor + Diphosphate (R11581, EC 2.7.7.77). Catalysed by molybdenum cofactor guanylyltransferase: LMT64_01645.
* Molybdoenzyme molybdenum cofactor => Cytidylyl molybdenum cofactor. Molybdoenzyme molybdenum cofactor + CTP <=> Cytidylyl molybdenum cofactor + Diphosphate (R11582, EC 2.7.7.76). Catalysed by molybdenum cofactor cytidylyltransferase: LMT64_10940.
* THF-polyglutamate <=> THF-polyglutamate. ATP + THF-polyglutamate(n) + L-Glutamate <=> ADP + Orthophosphate + THF-polyglutamate(n+1) (R04241, EC 6.3.2.17). Catalysed by dihydrofolate synthase / folylpolyglutamate synthase: LMT64_09120, LMT64_10355.

## Other genes on the map
* LMT64_13180: alkaline phosphatase
* [EC:3.1.3.1]

This pathway is Folate biosynthesis - Deinococcus radiophilus.
KEGG pathway drd00790
Class: Metabolism > Metabolism of cofactors and vitamins

## Modules complete in this genome
* Tetrahydrofolate biosynthesis, GTP => THF (M00126)
* Molybdenum cofactor biosynthesis, GTP => molybdenum cofactor (M00880)
* PreQ1 biosynthesis, GTP => 7-Aminomethyl-7-deazaguanine (M00988)
